Methylglyoxal degradation in Vreelandella maris

Class: Secondary metabolite metabolism. Proteins placed by automatic annotation (unreviewed entries).

Sub-pathway: (R)-lactate from methylglyoxal
Step 2 of 2: hydroxyacylglutathione hydrolase (EC 3.1.2.6). Genes: gloB (HUO07_02315, A0A7Y6V7M0)
  an S-(2-hydroxyacyl)glutathione + H2O = a 2-hydroxy carboxylate + glutathione + H(+) [RHEA:21864]

Not placed at a step:
Other members. Genes: gloA (HUO07_09520, A0A7Y6RCE5)
